Cytoskeleton organisation > microfilament network > actin polymerisation > actin capping protein heterodimer
Asparagus officinalis, MapMan bin assignment (PLAZA 5.0)

Identifier: 20.2.2.7
Parent bin: Cytoskeleton organisation > microfilament network > actin polymerisation
Child terms with annotated genes: Cytoskeleton organisation > microfilament network > actin polymerisation > actin capping protein heterodimer > component alpha (2); Cytoskeleton organisation > microfilament network > actin polymerisation > actin capping protein heterodimer > component beta (1)

Cytoskeleton organisation > microfilament network > actin polymerisation > actin capping protein heterodimer > component alpha (2):
evm.TU.AsparagusV1_05.934.V1.1, evm.TU.AsparagusV1_Unassigned.786.V1.1

Cytoskeleton organisation > microfilament network > actin polymerisation > actin capping protein heterodimer > component beta (1):
- evm.TU.AsparagusV1_07.3505.V1.1
